L-arginine biosynthesis in Cohnella phaseoli

Class: Amino-acid biosynthesis. Proteins placed by automatic annotation (unreviewed entries).

Sub-pathway: N(2)-acetyl-L-ornithine from L-glutamate
Step 1 of 4: amino-acid N-acetyltransferase (EC 2.3.1.1); glutamate N-acetyltransferase (EC 2.3.1.35). Genes: argJ (DFP98_10768, A0A3D9KBP8)
  L-glutamate + acetyl-CoA = N-acetyl-L-glutamate + CoA + H(+) [RHEA:24292]
  N(2)-acetyl-L-ornithine + L-glutamate = N-acetyl-L-glutamate + L-ornithine [RHEA:15349]
Step 2 of 4: acetylglutamate kinase (EC 2.7.2.8). Genes: argB (DFP98_10767, A0A3D9KCU8)
  N-acetyl-L-glutamate + ATP = N-acetyl-L-glutamyl 5-phosphate + ADP [RHEA:14629]
Step 3 of 4: N-acetyl-gamma-glutamyl-phosphate reductase (EC 1.2.1.38). Genes: argC (DFP98_14520, A0A3D9HZS3), argC (DFP98_10769, A0A3D9KCG6)
  N-acetyl-L-glutamate 5-semialdehyde + phosphate + NADP(+) = N-acetyl-L-glutamyl 5-phosphate + NADPH + H(+) [RHEA:21588]
Step 4 of 4: acetylornithine transaminase (EC 2.6.1.11). Genes: argD (DFP98_10766, A0A3D9KDI4)
  N(2)-acetyl-L-ornithine + 2-oxoglutarate = N-acetyl-L-glutamate 5-semialdehyde + L-glutamate [RHEA:18049]

Sub-pathway: carbamoyl phosphate from bicarbonate
Step 1 of 1: carbamoyl-phosphate synthase (glutamine-hydrolyzing) (EC 6.3.5.5). Genes: carA (DFP98_10322, A0A3D9KKR2)
  hydrogencarbonate + L-glutamine + 2 ATP + H2O = carbamoyl phosphate + L-glutamate + 2 ADP + phosphate + 2 H(+) [RHEA:18633]
  L-glutamine + H2O = L-glutamate + NH4(+) [RHEA:15889]
Step 1 of 1: carbamoyl-phosphate synthase (glutamine-hydrolyzing) (EC 6.3.5.5); carbamoyl-phosphate synthase (ammonia) (EC 6.3.4.16). Genes: carB (DFP98_10323, A0A3D9KJS4)
  hydrogencarbonate + L-glutamine + 2 ATP + H2O = carbamoyl phosphate + L-glutamate + 2 ADP + phosphate + 2 H(+) [RHEA:18633]
  hydrogencarbonate + NH4(+) + 2 ATP = carbamoyl phosphate + 2 ADP + phosphate + 2 H(+) [RHEA:18029]

Sub-pathway: L-arginine from L-ornithine and carbamoyl phosphate
Step 2 of 3: argininosuccinate synthase (EC 6.3.4.5). Genes: argG (DFP98_10764, A0A3D9KDT1)
  L-citrulline + L-aspartate + ATP = 2-(N(omega)-L-arginino)succinate + AMP + diphosphate + H(+) [RHEA:10932]
Step 3 of 3: argininosuccinate lyase (EC 4.3.2.1). Genes: argH (DFP98_12880, A0A3D9IJT8), argH (DFP98_10763, A0A3D9KEJ4)
  2-(N(omega)-L-arginino)succinate = fumarate + L-arginine [RHEA:24020]

Not placed at a step:
Other members. Genes: argR (DFP98_101426, A0A3D9KTE0)
